# Cobalamin transport and metabolism - Parasphingopyxis sp. CP4
KEGG pathway parp04980
Organism: Parasphingopyxis sp. CP4 (Prokaryotes > Bacteria > Alphaproteobacteria > Parasphingopyxis)
Genes are placed on KEGG's reference pathway by orthology. The organism may not use every step.
Only part of this genome's gene assignments is listed here.
Class: Organismal Systems > Digestive system

## Interactions and regulation (reference wiring, genes placed by orthology)
* HFP51_10680 [MMAB] activates Cob(II)alamin by binding.
* Cobamide coenzyme activates scpA.

## Genes
* metH (HFP51_08265): methionine synthase [K00548; EC 2.1.1.13]
* HFP51_08270: 5-methyltetrahydrofolate--homocysteine methyltransferase [K00548; EC 2.1.1.13]
* HFP51_10680: cob(I)yrinic acid a,c-diamide adenosyltransferase [K00798; EC 2.5.1.17]
* scpA (HFP51_06425): methylmalonyl-CoA mutase [K01847; EC 5.4.99.2]
